Gluconeogenesis in Desulfoplanes formicivorans

Class: Carbohydrate biosynthesis. Proteins placed by automatic annotation (unreviewed entries).

Member: pyruvate, water dikinase (EC 2.7.9.2). Genes: DPF_0953 (A0A194AGB6), DPF_2128 (A0A194AH42), DPF_1955 (A0A194AIS8), DPF_2135 (A0A194AL48)
  pyruvate + ATP + H2O = phosphoenolpyruvate + AMP + phosphate + 2 H(+) [RHEA:11364]
Member: glucose-6-phosphate isomerase (EC 5.3.1.9). Genes: pgi (DPF_1311, A0A194AEU8)
  alpha-D-glucose 6-phosphate = beta-D-fructose 6-phosphate [RHEA:11816]
Member: triose-phosphate isomerase (EC 5.3.1.1). Genes: tpiA (DPF_2552, A0A194AKH8)
  D-glyceraldehyde 3-phosphate = dihydroxyacetone phosphate [RHEA:18585]
